A KEGG organism pathway
Organism: Brevibacterium luteolum (Prokaryotes > Bacteria > Actinomycetota > Brevibacterium)
Projected from a reference pathway through KEGG orthologs, so not all of it need apply to this organism.

Reaction sequence 1 (genes listed for only part of it)
1. L-Aspartate => Iminoaspartate. Reaction R00481 or R07410 or R07407. No gene is listed for this step.
2. Iminoaspartate => Quinolinate. Quinolinate + 2 H2O + Orthophosphate <=> Iminoaspartate + Glycerone phosphate (R04292, EC 2.5.1.72). Catalysed by quinolinate synthase: nadA (EW640_12060).
3. Quinolinate => Nicotinate D-ribonucleotide. Nicotinate D-ribonucleotide + Diphosphate + CO2 <=> Quinolinate + 5-Phospho-alpha-D-ribose 1-diphosphate (R03348, EC 2.4.2.19). Catalysed by nicotinate-nucleotide pyrophosphorylase (carboxylating): EW640_12055.
4. Nicotinate D-ribonucleotide <=> Deamino-NAD+. ATP + Nicotinate D-ribonucleotide <=> Diphosphate + Deamino-NAD+ (R03005, EC 2.7.7.18). Catalysed by nicotinate-nucleotide adenylyltransferase: EW640_04430.
5. Deamino-NAD+ => NAD+. ATP + Deamino-NAD+ + Ammonia <=> AMP + Diphosphate + NAD+ (R00189, EC 6.3.1.5). Catalysed by NAD+ synthase: nadE (EW640_02380).

Further reactions
- Maleic acid <=> Fumarate (R01087, EC 5.2.1.1). Catalysed by maleate isomerase: EW640_11705.
- Succinate semialdehyde => Succinate. Succinate semialdehyde + NAD+ + H2O <=> Succinate + NADH + H+ (R00713, EC 1.2.1.16). Catalysed by succinate-semialdehyde dehydrogenase / glutarate-semialdehyde dehydrogenase: EW640_07440, EW640_07555, EW640_10030, EW640_10950.
- Succinate semialdehyde => Succinate. Succinate semialdehyde + NADP+ + H2O <=> Succinate + NADPH + H+ (R00714, EC 1.2.1.16, 1.2.1.79). Catalysed by succinate-semialdehyde dehydrogenase / glutarate-semialdehyde dehydrogenase: EW640_07440, EW640_07555, EW640_10030, EW640_10950.
- Nicotinate D-ribonucleotide <=> Nicotinate. Nicotinate D-ribonucleotide + Diphosphate + ADP + Orthophosphate <=> Nicotinate + 5-Phospho-alpha-D-ribose 1-diphosphate + ATP + H2O + H+ (R01724, EC 6.3.4.21). Catalysed by nicotinate phosphoribosyltransferase: EW640_06435.
- Nicotinate D-ribonucleotide => Nicotinate D-ribonucleoside. Nicotinate D-ribonucleotide + H2O <=> Nicotinate D-ribonucleoside + Orthophosphate (R03346, EC 3.1.3.5). Catalysed by 5'-nucleotidase: EW640_07020.
- Nicotinate D-ribonucleoside <=> Nicotinate. Nicotinate D-ribonucleoside + Orthophosphate <=> Nicotinate + alpha-D-Ribose 1-phosphate + H+ (R02295, EC 2.4.2.1). Catalysed by purine-nucleoside phosphorylase: EW640_06770.
- Deamino-NAD+ => Nicotinate D-ribonucleotide. Deamino-NAD+ + H2O <=> AMP + Nicotinate D-ribonucleotide (R03004, EC 3.6.1.22). Catalysed by NAD+ diphosphatase: EW640_04995.
- Nicotinamide => Nicotinate. Nicotinamide + H2O <=> Nicotinate + Ammonia (R01268, EC 3.5.1.19). Catalysed by nicotinamidase/pyrazinamidase: EW640_13070.
- NAD+ => Nicotinamide D-ribonucleotide. NAD+ + H2O <=> AMP + Nicotinamide D-ribonucleotide (R00103, EC 3.6.1.22). Catalysed by NAD+ diphosphatase: EW640_04995.
- Nicotinamide D-ribonucleotide <=> NAD+. ATP + Nicotinamide D-ribonucleotide <=> Diphosphate + NAD+ (R00137, EC 2.7.7.18). Catalysed by nicotinate-nucleotide adenylyltransferase: EW640_04430.
- NAD+ => NADP+. ATP + NAD+ <=> ADP + NADP+ (R00104, EC 2.7.1.23). Catalysed by NAD+ kinase: EW640_01500.
- NAD+ => Nicotinamide. NAD+ + Histone N6-acetyl-L-lysine + H2O <=> Nicotinamide + Histone-L-lysine + O-Acetyl-ADP-ribose + H+ (R10633, EC 2.3.1.286). Catalysed by NAD-dependent protein deacetylase/lipoamidase: EW640_01470.
- NAD+ => Nicotinamide. NAD+ + Protein N6-acetyl-L-lysine + H2O <=> Nicotinamide + Protein lysine + O-Acetyl-ADP-ribose + H+ (R10634, EC 2.3.1.286). Catalysed by NAD-dependent protein deacetylase/lipoamidase: EW640_01470.
- Nicotinamide D-ribonucleotide => Nicotinate D-ribonucleotide. Nicotinamide D-ribonucleotide + H2O <=> Nicotinate D-ribonucleotide + Ammonia (R02322, EC 3.5.1.42). Catalysed by nicotinamide-nucleotide amidase: EW640_01130.
- Nicotinamide D-ribonucleotide => Nicotinamide-beta-riboside. Nicotinamide D-ribonucleotide + H2O <=> Nicotinamide-beta-riboside + Orthophosphate (R02323, EC 3.1.3.5). Catalysed by 5'-nucleotidase: EW640_07020.
- Nicotinamide-beta-riboside <=> Nicotinamide. Nicotinamide-beta-riboside + Orthophosphate <=> Nicotinamide + alpha-D-Ribose 1-phosphate (R02294, EC 2.4.2.1). Catalysed by purine-nucleoside phosphorylase: EW640_06770.

The pathway described above: Nicotinate and nicotinamide metabolism - Brevibacterium luteolum
KEGG pathway blut00760
Class: Metabolism > Metabolism of cofactors and vitamins
